One subsystem of EMBL GEMs Scytonema hofmannii PCC 7110, a genome-scale metabolic model of Scytonema hofmannii PCC 7110: 112 reactions and 52 genes.
The model file names no subsystems; reactions are grouped by the subsystem or pathway that their identifiers have in BiGG, VMH, KEGG or MetaCyc, so a group may be only a fragment of its pathway.

1. 3-oxoacyl-[acyl-carrier-protein] reductase (n-C4:0), EC 1.1.1.100
   Acetoacetyl-ACP + H+ + Nicotinamide adenine dinucleotide phosphate - reduced ⇌ (3R)-3-Hydroxyacyl-[acyl-carrier protein] + Nicotinamide adenine dinucleotide phosphate  (cytosol)
   Genes: WP_017739960.1 or WP_017741424.1 or WP_017743927.1 or WP_017745069.1 or WP_017748358.1

2. 3-hydroxyacyl-[acyl-carrier-protein] dehydratase (n-C4:0), EC 4.2.1.58
   (3R)-3-Hydroxyacyl-[acyl-carrier protein] → But-2-enoyl-[acyl-carrier protein] + H2O  (cytosol)
   Genes: WP_017744582.1

3. Enoyl-[acyl-carrier-protein] reductase (NADPH) (n-C4:0), EC 2.3.1.86
   But-2-enoyl-[acyl-carrier protein] + H+ + Nicotinamide adenine dinucleotide phosphate - reduced → Butyryl-ACP (n-C4:0ACP) + Nicotinamide adenine dinucleotide phosphate  (cytosol)
   Genes: WP_017748305.1

4. 3-oxoacyl-[acyl-carrier-protein] synthase (n-C6:0), EC 2.3.1.86
   Butyryl-ACP (n-C4:0ACP) + H+ + Malonyl-[acyl-carrier protein] → 3-Oxohexanoyl-[acyl-carrier protein] + Acyl carrier protein + CO2  (cytosol)
   Genes: WP_017739733.1 or WP_017748066.1 or WP_017748436.1 or WP_017748751.1

5. 3-oxoacyl-[acyl-carrier-protein] reductase (n-C6:0), EC 2.3.1.86
   3-Oxohexanoyl-[acyl-carrier protein] + H+ + Nicotinamide adenine dinucleotide phosphate - reduced ⇌ (R)-3-Hydroxyhexanoyl-[acyl-carrier protein] + Nicotinamide adenine dinucleotide phosphate  (cytosol)
   Genes: WP_017739960.1 or WP_017741424.1 or WP_017743927.1 or WP_017745069.1 or WP_017748358.1

6. 3-hydroxyacyl-[acyl-carrier-protein] dehydratase (n-C6:0), EC 4.2.1.59
   (R)-3-Hydroxyhexanoyl-[acyl-carrier protein] → H2O + Trans-Hex-2-enoyl-[acyl-carrier protein]  (cytosol)
   Genes: WP_017744582.1

7. Enoyl-[acyl-carrier-protein] reductase (NADPH) (n-C6:0), EC 2.3.1.86
   H+ + Nicotinamide adenine dinucleotide phosphate - reduced + Trans-Hex-2-enoyl-[acyl-carrier protein] → Hexanoyl-ACP (n-C6:0ACP) + Nicotinamide adenine dinucleotide phosphate  (cytosol)
   Genes: WP_017748305.1

8. 3-oxoacyl-[acyl-carrier-protein] synthase (n-C8:0), EC 2.3.1.86
   H+ + Hexanoyl-ACP (n-C6:0ACP) + Malonyl-[acyl-carrier protein] → 3-Oxooctanoyl-[acyl-carrier protein] + Acyl carrier protein + CO2  (cytosol)
   Genes: WP_017739733.1 or WP_017748066.1 or WP_017748436.1 or WP_017748751.1

9. 3-oxoacyl-[acyl-carrier-protein] reductase (n-C8:0), EC 2.3.1.86
   3-Oxooctanoyl-[acyl-carrier protein] + H+ + Nicotinamide adenine dinucleotide phosphate - reduced ⇌ (R)-3-Hydroxyoctanoyl-[acyl-carrier protein] + Nicotinamide adenine dinucleotide phosphate  (cytosol)
   Genes: WP_017739960.1 or WP_017741424.1 or WP_017743927.1 or WP_017745069.1 or WP_017748358.1

10. 3-hydroxyacyl-[acyl-carrier-protein] dehydratase (n-C8:0), EC 4.2.1.59
   (R)-3-Hydroxyoctanoyl-[acyl-carrier protein] → H2O + Trans-Oct-2-enoyl-[acyl-carrier protein]  (cytosol)
   Genes: WP_017744582.1

11. Enoyl-[acyl-carrier-protein] reductase (NADPH) (n-C8:0), EC 2.3.1.86
   H+ + Nicotinamide adenine dinucleotide phosphate - reduced + Trans-Oct-2-enoyl-[acyl-carrier protein] → Nicotinamide adenine dinucleotide phosphate + Octanoyl-ACP (n-C8:0ACP)  (cytosol)
   Genes: WP_017748305.1

12. 3-oxoacyl-[acyl-carrier-protein] synthase (n-C10:0), EC 2.3.1.86
   H+ + Malonyl-[acyl-carrier protein] + Octanoyl-ACP (n-C8:0ACP) → 3-Oxodecanoyl-[acyl-carrier protein] + Acyl carrier protein + CO2  (cytosol)
   Genes: WP_017739733.1 or WP_017748066.1 or WP_017748436.1 or WP_017748751.1

13. 3-oxoacyl-[acyl-carrier-protein] reductase (n-C10:0), EC 2.3.1.86
   3-Oxodecanoyl-[acyl-carrier protein] + H+ + Nicotinamide adenine dinucleotide phosphate - reduced ⇌ (R)-3-Hydroxydecanoyl-[acyl-carrier protein] + Nicotinamide adenine dinucleotide phosphate  (cytosol)
   Genes: WP_017739960.1 or WP_017741424.1 or WP_017743927.1 or WP_017745069.1 or WP_017748358.1

14. 3-hydroxyacyl-[acyl-carrier-protein] dehydratase (n-C10:0), EC 4.2.1.59
   (R)-3-Hydroxydecanoyl-[acyl-carrier protein] → H2O + Trans-Dec-2-enoyl-[acyl-carrier protein]  (cytosol)
   Genes: WP_017744582.1

15. Enoyl-[acyl-carrier-protein] reductase (NADPH) (n-C10:0), EC 2.3.1.86
   H+ + Nicotinamide adenine dinucleotide phosphate - reduced + Trans-Dec-2-enoyl-[acyl-carrier protein] → Decanoyl-ACP (n-C10:0ACP) + Nicotinamide adenine dinucleotide phosphate  (cytosol)
   Genes: WP_017748305.1

16. 3-oxoacyl-[acyl-carrier-protein] synthase (n-C12:0), EC 2.3.1.86
   Decanoyl-ACP (n-C10:0ACP) + H+ + Malonyl-[acyl-carrier protein] → 3-Oxododecanoyl-[acyl-carrier protein] + Acyl carrier protein + CO2  (cytosol)
   Genes: WP_017739733.1 or WP_017748066.1 or WP_017748436.1 or WP_017748751.1

17. 3-oxoacyl-[acyl-carrier-protein] reductase (n-C12:0), EC 2.3.1.86
   3-Oxododecanoyl-[acyl-carrier protein] + H+ + Nicotinamide adenine dinucleotide phosphate - reduced ⇌ (R)-3-Hydroxydodecanoyl-[acyl-carrier protein] + Nicotinamide adenine dinucleotide phosphate  (cytosol)
   Genes: WP_017739960.1 or WP_017741424.1 or WP_017743927.1 or WP_017745069.1 or WP_017748358.1

18. 3-hydroxyacyl-[acyl-carrier-protein] dehydratase (n-C12:0), EC 4.2.1.59
   (R)-3-Hydroxydodecanoyl-[acyl-carrier protein] → H2O + Trans-Dodec-2-enoyl-[acyl-carrier protein]  (cytosol)
   Genes: WP_017744582.1

19. Enoyl-[acyl-carrier-protein] reductase (NADPH) (n-C12:0), EC 2.3.1.86
   H+ + Nicotinamide adenine dinucleotide phosphate - reduced + Trans-Dodec-2-enoyl-[acyl-carrier protein] → Dodecanoyl-ACP (n-C12:0ACP) + Nicotinamide adenine dinucleotide phosphate  (cytosol)
   Genes: WP_017748305.1

20. 3-oxoacyl-[acyl-carrier-protein] synthase (n-C14:0), EC 2.3.1.86
   Dodecanoyl-ACP (n-C12:0ACP) + H+ + Malonyl-[acyl-carrier protein] → 3-Oxotetradecanoyl-[acyl-carrier protein] + Acyl carrier protein + CO2  (cytosol)
   Genes: WP_017739733.1 or WP_017748066.1 or WP_017748436.1 or WP_017748751.1

21. 3-oxoacyl-[acyl-carrier-protein] reductase (n-C14:0), EC 2.3.1.86
   3-Oxotetradecanoyl-[acyl-carrier protein] + H+ + Nicotinamide adenine dinucleotide phosphate - reduced ⇌ (R)-3-Hydroxytetradecanoyl-[acyl-carrier protein] + Nicotinamide adenine dinucleotide phosphate  (cytosol)
   Genes: WP_017739960.1 or WP_017741424.1 or WP_017743927.1 or WP_017745069.1 or WP_017748358.1

22. 3-hydroxyacyl-[acyl-carrier-protein] dehydratase (n-C14:0), EC 4.2.1.59
   (R)-3-Hydroxytetradecanoyl-[acyl-carrier protein] → H2O + Trans-Tetradec-2-enoyl-[acyl-carrier protein]  (cytosol)
   Genes: WP_017744582.1

23. Enoyl-[acyl-carrier-protein] reductase (NADPH) (n-C14:0), EC 2.3.1.86
   H+ + Nicotinamide adenine dinucleotide phosphate - reduced + Trans-Tetradec-2-enoyl-[acyl-carrier protein] → Myristoyl-ACP (n-C14:0ACP) + Nicotinamide adenine dinucleotide phosphate  (cytosol)
   Genes: WP_017748305.1

24. 3-oxoacyl-[acyl-carrier-protein] synthase (n-C16:0), EC 2.3.1.86
   H+ + Malonyl-[acyl-carrier protein] + Myristoyl-ACP (n-C14:0ACP) → 3-Oxohexadecanoyl-[acyl-carrier protein] + Acyl carrier protein + CO2  (cytosol)
   Genes: WP_017739733.1 or WP_017748066.1 or WP_017748436.1 or WP_017748751.1

25. 3-oxoacyl-[acyl-carrier-protein] reductase (n-C16:0), EC 2.3.1.86
   3-Oxohexadecanoyl-[acyl-carrier protein] + H+ + Nicotinamide adenine dinucleotide phosphate - reduced ⇌ R-3-hydroxypalmitoyl-[acyl-carrier protein] + Nicotinamide adenine dinucleotide phosphate  (cytosol)
   Genes: WP_017739960.1 or WP_017741424.1 or WP_017743927.1 or WP_017745069.1 or WP_017748358.1

26. 3-hydroxyacyl-[acyl-carrier-protein] dehydratase (n-C16:0), EC 4.2.1.59
   R-3-hydroxypalmitoyl-[acyl-carrier protein] → H2O + Trans-Hexadec-2-enoyl-[acyl-carrier protein]  (cytosol)
   Genes: WP_017744582.1

27. Enoyl-[acyl-carrier-protein] reductase (NADPH) (n-C16:0), EC 1.3.1.10
   H+ + Nicotinamide adenine dinucleotide phosphate - reduced + Trans-Hexadec-2-enoyl-[acyl-carrier protein] → Nicotinamide adenine dinucleotide phosphate + Palmitoyl-ACP (n-C16:0ACP)  (cytosol)
   Genes: WP_017748305.1

28. 3-oxoacyl-[acyl-carrier-protein] synthase (n-C18:0), EC 2.3.1.41
   H+ + Malonyl-[acyl-carrier protein] + Palmitoyl-ACP (n-C16:0ACP) → 3-Oxooctadecanoyl-[acyl-carrier protein] + Acyl carrier protein + CO2  (cytosol)
   Genes: WP_017739733.1 or WP_017748066.1 or WP_017748436.1 or WP_017748751.1

29. 3-oxoacyl-[acyl-carrier-protein] reductase (n-C18:0), EC 1.1.1.100
   3-Oxooctadecanoyl-[acyl-carrier protein] + H+ + Nicotinamide adenine dinucleotide phosphate - reduced ⇌ (R)-3-Hydroxyoctadecanoyl-[acyl-carrier protein] + Nicotinamide adenine dinucleotide phosphate  (cytosol)
   Genes: WP_017739960.1 or WP_017741424.1 or WP_017743927.1 or WP_017745069.1 or WP_017748358.1

30. 3-hydroxyacyl-[acyl-carrier-protein] dehydratase (n-C18:0), EC 4.2.1.61
   (R)-3-Hydroxyoctadecanoyl-[acyl-carrier protein] → H2O + Trans-octadec-2-enoyl-[acyl-carrier protein]  (cytosol)
   Genes: WP_017744582.1

31. Enoyl-[acyl-carrier-protein] reductase (NADPH) (n-C18:0), EC 1.3.1.10
   H+ + Nicotinamide adenine dinucleotide phosphate - reduced + Trans-octadec-2-enoyl-[acyl-carrier protein] → Nicotinamide adenine dinucleotide phosphate + Octadecanoyl-ACP (n-C18:0ACP)  (cytosol)
   Genes: WP_017748305.1

32. Acyl-[acyl-carrier-protein] synthetase (n-C14:0), EC 6.2.1.20
   Acyl carrier protein + ATP + Tetradecanoate (n-C14:0) → AMP + Myristoyl-ACP (n-C14:0ACP) + Diphosphate  (cytosol)
   Genes: WP_017739776.1 or WP_017749482.1

33. Fatty-acyl-ACP hydrolase, EC 3.1.2.14
   H2O + Myristoyl-ACP (n-C14:0ACP) → Acyl carrier protein + H+ + Tetradecanoate (n-C14:0)  (cytosol)
   Genes: WP_017745514.1

34. Acyl-[acyl-carrier-protein] synthetase  (n-C14:1), EC 6.2.1.20
   Acyl carrier protein + ATP + Tetradecenoate (n-C14:1) → AMP + Diphosphate + Cis-tetradec-7-enoyl-[acyl-carrier protein] (n-C14:1)  (cytosol)
   Genes: WP_017739776.1 or WP_017749482.1

35. 3-oxoacyl-[acyl-carrier-protein] synthase (n-C16:1), EC 2.3.1.41
   H+ + Malonyl-[acyl-carrier protein] + Cis-tetradec-7-enoyl-[acyl-carrier protein] (n-C14:1) → 3-oxo-cis-palm-9-eoyl-[acyl-carrier protein] + Acyl carrier protein + CO2  (cytosol)
   Genes: WP_017739733.1 or WP_017748066.1 or WP_017748436.1 or WP_017748751.1

36. 3-oxoacyl-[acyl-carrier-protein] reductase (n-C16:1), EC 1.1.1.100
   3-oxo-cis-palm-9-eoyl-[acyl-carrier protein] + H+ + Nicotinamide adenine dinucleotide phosphate - reduced → (R)-3-hydroxy-cis-palm-9-eoyl-[acyl-carrier protein] + Nicotinamide adenine dinucleotide phosphate  (cytosol)
   Genes: WP_017739960.1 or WP_017741424.1 or WP_017743927.1 or WP_017745069.1 or WP_017748358.1

37. 3-hydroxyacyl-[acyl-carrier-protein] dehydratase (n-C16:1), EC 4.2.1.61
   (R)-3-hydroxy-cis-palm-9-eoyl-[acyl-carrier protein] → H2O + Trans-3-cis-9-palmitoleoyl-[acyl-carrier protein]  (cytosol)
   Genes: WP_017744582.1

38. Enoyl-[acyl-carrier-protein] reductase (NADPH) (n-C16:1), EC 1.3.1.10
   H+ + Nicotinamide adenine dinucleotide phosphate - reduced + Trans-3-cis-9-palmitoleoyl-[acyl-carrier protein] → Cis-hexadec-9-enoyl-[acyl-carrier protein] (n-C16:1) + Nicotinamide adenine dinucleotide phosphate  (cytosol)
   Genes: WP_017748305.1

39. 3-oxoacyl-[acyl-carrier-protein] synthase (n-C18:1), EC 2.3.1.179
   H+ + Cis-hexadec-9-enoyl-[acyl-carrier protein] (n-C16:1) + Malonyl-[acyl-carrier protein] → 3-oxo-cis-vacc-11-enoyl-[acyl-carrier protein] + Acyl carrier protein + CO2  (cytosol)
   Genes: WP_017739733.1 or WP_017748066.1 or WP_017748436.1 or WP_017748751.1

40. 3-oxoacyl-[acyl-carrier-protein] reductase (n-C18:1), EC 1.1.1.100
   3-oxo-cis-vacc-11-enoyl-[acyl-carrier protein] + H+ + Nicotinamide adenine dinucleotide phosphate - reduced → (R)-3-hydroxy-cis-vacc-11-enoyl-[acyl-carrier protein] + Nicotinamide adenine dinucleotide phosphate  (cytosol)
   Genes: WP_017739960.1 or WP_017741424.1 or WP_017743927.1 or WP_017745069.1 or WP_017748358.1

41. 3-hydroxyacyl-[acyl-carrier-protein] dehydratase (n-C18:1), EC 4.2.1.61
   (R)-3-hydroxy-cis-vacc-11-enoyl-[acyl-carrier protein] → H2O + Trans-3-cis-11-vacceoyl-[acyl-carrier protein]  (cytosol)
   Genes: WP_017744582.1

42. Enoyl-[acyl-carrier-protein] reductase (NADPH) (n-C18:1), EC 1.3.1.10
   H+ + Nicotinamide adenine dinucleotide phosphate - reduced + Trans-3-cis-11-vacceoyl-[acyl-carrier protein] → Nicotinamide adenine dinucleotide phosphate + Cis-octadec-11-enoyl-[acyl-carrier protein] (n-C18:1)  (cytosol)
   Genes: WP_017748305.1

43. Acyl-[acyl-carrier-protein] synthetase  (n-C16:0), EC 6.2.1.20
   Acyl carrier protein + ATP + Hexadecanoate (n-C16:0) → AMP + Palmitoyl-ACP (n-C16:0ACP) + Diphosphate  (cytosol)
   Genes: WP_017739776.1 or WP_017749482.1

44. Fatty-acyl-ACP hydrolase, EC 3.1.2.14
   H2O + Palmitoyl-ACP (n-C16:0ACP) → Acyl carrier protein + H+ + Hexadecanoate (n-C16:0)  (cytosol)
   Genes: WP_017745514.1

45. Acyl-[acyl-carrier-protein] synthetase  (n-C16:1)
   Acyl carrier protein + ATP + Hexadecenoate (n-C16:1) → AMP + Cis-hexadec-9-enoyl-[acyl-carrier protein] (n-C16:1) + Diphosphate  (cytosol)
   Genes: WP_017739776.1 or WP_017749482.1

46. Fatty-acyl-ACP hydrolase, EC 3.1.2.14
   H2O + Cis-hexadec-9-enoyl-[acyl-carrier protein] (n-C16:1) → Acyl carrier protein + H+ + Hexadecenoate (n-C16:1)  (cytosol)
   Genes: WP_017745514.1

47. Acyl-[acyl-carrier-protein] synthetase  (n-C18:1)
   Acyl carrier protein + ATP + Octadecenoate (n-C18:1) → AMP + Cis-octadec-11-enoyl-[acyl-carrier protein] (n-C18:1) + Diphosphate  (cytosol)
   Genes: WP_017739776.1 or WP_017749482.1

48. Acyl-[acyl-carrier-protein] synthetase  (n-C18:0), EC 6.2.1.20
   Acyl carrier protein + ATP + Octadecanoate (n-C18:0) → AMP + Octadecanoyl-ACP (n-C18:0ACP) + Diphosphate  (cytosol)
   Genes: WP_017739776.1 or WP_017749482.1

49. Acyl-[acyl-carrier-protein] synthetase  (n-C12:0), EC 6.2.1.
   Acyl carrier protein + ATP + Dodecanoate (n-C12:0) → AMP + Dodecanoyl-ACP (n-C12:0ACP) + Diphosphate  (cytosol)
   Genes: WP_017739776.1 or WP_017749482.1

50. Fatty-acyl-ACP hydrolase, EC 3.1.2.21
   Dodecanoyl-ACP (n-C12:0ACP) + H2O → Acyl carrier protein + Dodecanoate (n-C12:0) + H+  (cytosol)
   Genes: WP_017745514.1

51. Acyl-[acyl-carrier-protein] synthetase  (n-C10:0), EC 6.2.1.20
   Acyl carrier protein + ATP + Decanoate (n-C10:0) → AMP + Decanoyl-ACP (n-C10:0ACP) + Diphosphate  (cytosol)
   Genes: WP_017739776.1 or WP_017749482.1

52. Fatty-acyl-ACP hydrolase, EC 3.1.2.21
   Decanoyl-ACP (n-C10:0ACP) + H2O → Acyl carrier protein + Decanoate (n-C10:0) + H+  (cytosol)
   Genes: WP_017745514.1

53. Acyl-[acyl-carrier-protein] synthetase  (n-C8:0), EC 6.2.1.
   Acyl carrier protein + ATP + Octanoate (n-C8:0) → AMP + Octanoyl-ACP (n-C8:0ACP) + Diphosphate  (cytosol)
   Genes: WP_017739776.1 or WP_017749482.1

54. Fatty-acyl-ACP hydrolase, EC 3.1.2.21
   H2O + Octanoyl-ACP (n-C8:0ACP) → Acyl carrier protein + H+ + Octanoate (n-C8:0)  (cytosol)
   Genes: WP_017745514.1

55. Fatty-acyl-ACP hydrolase, EC 3.1.2.14
   H2O + Cis-tetradec-7-enoyl-[acyl-carrier protein] (n-C14:1) → Acyl carrier protein + H+ + Tetradecenoate (n-C14:1)  (cytosol)
   Genes: WP_017745514.1

56. Trans-2-decenoyl-ACP isomerase
   Trans-Dec-2-enoyl-[acyl-carrier protein] ⇌ Cis-dec-3-enoyl-[acyl-carrier protein] (n-C10:1)  (cytosol)

57. 3-oxoacyl-[acyl-carrier-protein] synthase (n-C12:1), EC 2.3.1.41
   Cis-dec-3-enoyl-[acyl-carrier protein] (n-C10:1) + H+ + Malonyl-[acyl-carrier protein] → 3-oxo-cis-dodec-5-enoyl-[acyl-carrier protein] + Acyl carrier protein + CO2  (cytosol)
   Genes: WP_017739733.1 or WP_017748066.1 or WP_017748436.1 or WP_017748751.1

58. 3-oxoacyl-[acyl-carrier-protein] reductase (n-C12:1), EC 1.1.1.100
   3-oxo-cis-dodec-5-enoyl-[acyl-carrier protein] + H+ + Nicotinamide adenine dinucleotide phosphate - reduced → (R)-3-hydroxy-cis-dodec-5-enoyl-[acyl-carrier protein] + Nicotinamide adenine dinucleotide phosphate  (cytosol)
   Genes: WP_017739960.1 or WP_017741424.1 or WP_017743927.1 or WP_017745069.1 or WP_017748358.1

59. 3-hydroxyacyl-[acyl-carrier-protein] dehydratase (n-C12:1), EC 4.2.1.61
   (R)-3-hydroxy-cis-dodec-5-enoyl-[acyl-carrier protein] → H2O + Trans-3-cis-5-dodecenoyl-[acyl-carrier protein]  (cytosol)
   Genes: WP_017744582.1

60. Enoyl-[acyl-carrier-protein] reductase (NADPH) (n-C12:1), EC 1.3.1.10
   H+ + Nicotinamide adenine dinucleotide phosphate - reduced + Trans-3-cis-5-dodecenoyl-[acyl-carrier protein] → Cis-dodec-5-enoyl-[acyl-carrier protein] (n-C12:1) + Nicotinamide adenine dinucleotide phosphate  (cytosol)
   Genes: WP_017748305.1

61. 3-oxoacyl-[acyl-carrier-protein] synthase (n-C14:1), EC 2.3.1.41
   Cis-dodec-5-enoyl-[acyl-carrier protein] (n-C12:1) + H+ + Malonyl-[acyl-carrier protein] → 3-oxo-cis-myristol-7-eoyl-[acyl-carrier protein] + Acyl carrier protein + CO2  (cytosol)
   Genes: WP_017739733.1 or WP_017748066.1 or WP_017748436.1 or WP_017748751.1

62. 3-oxoacyl-[acyl-carrier-protein] reductase (n-C14:1), EC 1.1.1.100
   3-oxo-cis-myristol-7-eoyl-[acyl-carrier protein] + H+ + Nicotinamide adenine dinucleotide phosphate - reduced → (R)-3-hydroxy-cis-myristol-7-eoyl-[acyl-carrier protein] + Nicotinamide adenine dinucleotide phosphate  (cytosol)
   Genes: WP_017739960.1 or WP_017741424.1 or WP_017743927.1 or WP_017745069.1 or WP_017748358.1

63. 3-hydroxyacyl-[acyl-carrier-protein] dehydratase (n-C14:1), EC 4.2.1.61
   (R)-3-hydroxy-cis-myristol-7-eoyl-[acyl-carrier protein] → H2O + Trans-3-cis-7-myristoleoyl-[acyl-carrier protein]  (cytosol)
   Genes: WP_017744582.1

64. Enoyl-[acyl-carrier-protein] reductase (NADPH) (n-C14:1), EC 1.3.1.10
   H+ + Nicotinamide adenine dinucleotide phosphate - reduced + Trans-3-cis-7-myristoleoyl-[acyl-carrier protein] → Nicotinamide adenine dinucleotide phosphate + Cis-tetradec-7-enoyl-[acyl-carrier protein] (n-C14:1)  (cytosol)
   Genes: WP_017748305.1

65. D-alanine-D-alanine ligase (reversible), EC 6.3.2.4
   2 D-Alanine + ATP ⇌ ADP + D-Alanyl-D-alanine + H+ + Phosphate  (cytosol)
   Genes: WP_017741615.1 or WP_017745685.1 or WP_017745915.1 or WP_017747137.1

66. UDP-N-acetylmuramoyl-L-alanyl-D-glutamyl-meso-2,6-diaminopimeloyl-D-alanyl-D-alanine synthetase, EC 6.3.2.10
   D-Alanyl-D-alanine + ATP + UDP-N-acetylmuramoyl-L-alanyl-D-gamma-glutamyl-meso-2,6-diaminopimelate → ADP + H+ + Phosphate + UDP-N-acetylmuramoyl-L-alanyl-D-glutamyl-meso-2,6-diaminopimeloyl-D-alanyl-D-alanine  (cytosol)
   Genes: WP_017741275.1

67. Phospho-N-acetylmuramoyl-pentapeptide-transferase (meso-2,6-diaminopimelate), EC 2.7.8.13
   Undecaprenyl phosphate + UDP-N-acetylmuramoyl-L-alanyl-D-glutamyl-meso-2,6-diaminopimeloyl-D-alanyl-D-alanine → Undecaprenyl-diphospho-N-acetylmuramoyl-L-alanyl-D-glutamyl-meso-2,6-diaminopimeloyl-D-alanyl-D-alanine + UMP  (cytosol)
   Genes: WP_017745892.1

68. UDP-N-acetylglucosamine-N-acetylmuramyl-(pentapeptide)pyrophosphoryl-undecaprenol N-acetylglucosamine transferase, EC 2.4.1.227
   UDP-N-acetyl-D-glucosamine + Undecaprenyl-diphospho-N-acetylmuramoyl-L-alanyl-D-glutamyl-meso-2,6-diaminopimeloyl-D-alanyl-D-alanine → H+ + Undecaprenyl-diphospho-N-acetylmuramoyl-(N-acetylglucosamine)-L-ala-D-glu-meso-2,6-diaminopimeloyl-D-ala-D-ala + UDP  (cytosol)
   Genes: WP_017746213.1

69. Ethanolamine ammonia-lyase, EC 4.3.1.7
   Ethanolamine → Acetaldehyde + Ammonium  (cytosol)

70. Fatty-acid-CoA ligase (dodecanoate transport via vectoral Co-A coupling)
   ATP [cytosol] + Coenzyme A [cytosol] + Dodecanoate (n-C12:0) [periplasm] + H+ [periplasm] → AMP [cytosol] + Dodecanoyl-CoA (n-C12:0CoA) [cytosol] + H+ [cytosol] + Diphosphate [cytosol]
   Genes: WP_017739776.1 or WP_017743155.1

71. Fatty-acid-CoA ligase (tetradecanoate transport via vectoral Co-A coupling)
   ATP [cytosol] + Coenzyme A [cytosol] + H+ [periplasm] + Tetradecanoate (n-C14:0) [periplasm] → AMP [cytosol] + H+ [cytosol] + Diphosphate [cytosol] + Tetradecanoyl-CoA (n-C14:0CoA) [cytosol]
   Genes: WP_017739776.1 or WP_017743155.1

72. Fatty-acid-CoA thioesterase (tetradecanoate), EC 3.1.2.2
   H2O + Tetradecanoyl-CoA (n-C14:0CoA) → Coenzyme A + H+ + Tetradecanoate (n-C14:0)  (cytosol)

73. Fatty-acid-CoA ligase (tetradecenoate transport via vectoral Co-A coupling)
   ATP [cytosol] + Coenzyme A [cytosol] + H+ [periplasm] + Tetradecenoate (n-C14:1) [periplasm] → AMP [cytosol] + H+ [cytosol] + Diphosphate [cytosol] + Tetradecenoyl-CoA (n-C14:1CoA) [cytosol]
   Genes: WP_017739776.1 or WP_017743155.1

74. Fatty-acid-CoA thioesterase (tetradecenoate)
   H2O + Tetradecenoyl-CoA (n-C14:1CoA) → Coenzyme A + H+ + Tetradecenoate (n-C14:1)  (cytosol)

75. Fatty-acid-CoA ligase (hexadecanoate transport via vectoral Co-A coupling)
   ATP [cytosol] + Coenzyme A [cytosol] + H+ [periplasm] + Hexadecanoate (n-C16:0) [periplasm] → AMP [cytosol] + H+ [cytosol] + Palmitoyl-CoA (n-C16:0CoA) [cytosol] + Diphosphate [cytosol]
   Genes: WP_017739776.1 or WP_017743155.1

76. Fatty-acid-CoA thioesterase (hexadecanoate), EC 3.1.2.22
   H2O + Palmitoyl-CoA (n-C16:0CoA) → Coenzyme A + H+ + Hexadecanoate (n-C16:0)  (cytosol)

77. Fatty-acid-CoA ligase (hexadecenoate transport via vectoral Co-A coupling)
   ATP [cytosol] + Coenzyme A [cytosol] + H+ [periplasm] + Hexadecenoate (n-C16:1) [periplasm] → AMP [cytosol] + H+ [cytosol] + Hexadecenoyl-CoA (n-C16:1CoA) [cytosol] + Diphosphate [cytosol]
   Genes: WP_017739776.1 or WP_017743155.1

78. Fatty-acid-CoA thioesterase (hexadecenoate)
   H2O + Hexadecenoyl-CoA (n-C16:1CoA) → Coenzyme A + H+ + Hexadecenoate (n-C16:1)  (cytosol)

79. Fatty-acid-CoA ligase (octadecanoate transport via vectoral Co-A coupling)
   ATP [cytosol] + Coenzyme A [cytosol] + H+ [periplasm] + Octadecanoate (n-C18:0) [periplasm] → AMP [cytosol] + H+ [cytosol] + Diphosphate [cytosol] + Stearoyl-CoA (n-C18:0CoA) [cytosol]
   Genes: WP_017739776.1 or WP_017743155.1

80. Fatty-acid-CoA thioesterase (octadecanoate), EC 3.1.2.2
   H2O + Stearoyl-CoA (n-C18:0CoA) → Coenzyme A + H+ + Octadecanoate (n-C18:0)  (cytosol)

81. Fatty-acid-CoA ligase (octadecenoate transport via vectoral Co-A coupling)
   ATP [cytosol] + Coenzyme A [cytosol] + H+ [periplasm] + Octadecenoate (n-C18:1) [periplasm] → AMP [cytosol] + H+ [cytosol] + Octadecenoyl-CoA (n-C18:1CoA) [cytosol] + Diphosphate [cytosol]
   Genes: WP_017739776.1 or WP_017743155.1

82. Fatty-acid-CoA thioesterase (octadecenoate)
   H2O + Octadecenoyl-CoA (n-C18:1CoA) → Coenzyme A + H+ + Octadecenoate (n-C18:1)  (cytosol)

83. Fatty-acid-CoA ligase (hexanoate transport via vectoral Co-A coupling)
   ATP [cytosol] + Coenzyme A [cytosol] + H+ [periplasm] + Hexanoate (n-C6:0) [periplasm] → AMP [cytosol] + H+ [cytosol] + Hexanoyl-CoA (n-C6:0CoA) [cytosol] + Diphosphate [cytosol]
   Genes: WP_017739776.1 or WP_017743155.1

84. Glucosamine-1-phosphate N-acetyltransferase, EC 2.3.1.157
   Acetyl-CoA + D-Glucosamine 1-phosphate → N-Acetyl-D-glucosamine 1-phosphate + Coenzyme A + H+  (cytosol)
   Genes: WP_017743278.1 or WP_017747017.1

85. UDP-N-acetylglucosamine diphosphorylase, EC 2.7.7.23
   N-Acetyl-D-glucosamine 1-phosphate + H+ + UTP → Diphosphate + UDP-N-acetyl-D-glucosamine  (cytosol)
   Genes: WP_017743278.1 or WP_017747017.1

86. UDP-N-acetylglucosamine 1-carboxyvinyltransferase, EC 2.5.1.7
   Phosphoenolpyruvate + UDP-N-acetyl-D-glucosamine → Phosphate + UDP-N-acetyl-3-O-(1-carboxyvinyl)-D-glucosamine  (cytosol)
   Genes: WP_017746469.1

87. UDP-N-acetylenolpyruvoylglucosamine reductase, EC 1.3.1.98
   H+ + Nicotinamide adenine dinucleotide phosphate - reduced + UDP-N-acetyl-3-O-(1-carboxyvinyl)-D-glucosamine → Nicotinamide adenine dinucleotide phosphate + UDP-N-acetylmuramate  (cytosol)
   Genes: WP_017742840.1

88. UDP-N-acetylmuramoyl-L-alanine synthetase, EC 6.3.2.8
   L-Alanine + ATP + UDP-N-acetylmuramate → ADP + H+ + Phosphate + UDP-N-acetylmuramoyl-L-alanine  (cytosol)
   Genes: WP_017742839.1

89. UDP-N-acetylmuramoyl-L-alanyl-D-glutamate synthetase, EC 6.3.2.9
   ATP + D-Glutamate + UDP-N-acetylmuramoyl-L-alanine → ADP + H+ + Phosphate + UDP-N-acetylmuramoyl-L-alanyl-D-glutamate  (cytosol)
   Genes: WP_017748369.1

90. UDP-N-acetylmuramoyl-L-alanyl-D-glutamyl-meso-2,6-diaminopimelate synthetase, EC 6.3.2.13
   Meso-2,6-Diaminoheptanedioate + ATP + UDP-N-acetylmuramoyl-L-alanyl-D-glutamate → ADP + H+ + Phosphate + UDP-N-acetylmuramoyl-L-alanyl-D-gamma-glutamyl-meso-2,6-diaminopimelate  (cytosol)
   Genes: WP_017744267.1 or WP_017745304.1

91. Alpha-D-glucose cytidylyltransferase, EC 2.7.7.33
   CTP + D-Glucose 1-phosphate + H+ ⇌ Diphosphate + CDP-glucose  (cytosol)
   Genes: WP_017742351.1

92. CDP glucose 4 6 dehydratase, EC 4.2.1.45
   CDP-glucose → H2O + CDP-4-dehydro-6-deoxy-D-glucose  (cytosol)

93. CDP 4 dehydro 6 deoxyglucose reductase
   H+ + Nicotinamide adenine dinucleotide - reduced + CDP-4-dehydro-6-deoxy-D-glucose → H2O + Nicotinamide adenine dinucleotide + CDP-4-dehydro-3-6-dideoxy-D-glucose  (cytosol)

94. CDP abequose synthase
   H+ + Nicotinamide adenine dinucleotide - reduced + CDP-4-dehydro-3-6-dideoxy-D-glucose → Nicotinamide adenine dinucleotide + CDP-abequose  (cytosol)

95. Abequosyl transferase
   CDP-abequose + Undecaprenyl diphosphate galactose-rhamnose-mannose → CDP + H+ + Undecaprenyl diphosphate galactose-rhamnose-mannose-abequose  (cytosol)

96. O-antigen Acetyl-Transferase
   Acetyl-CoA + Undecaprenyl diphosphate galactose-rhamnose-mannose-abequose → Coenzyme A + Undecaprenyl diphosphate galactose-rhamnose-mannose-abequose-acetyl  (cytosol)

97. Glucose-1-phosphate thymidylyltransferase, EC 2.7.7.24
   DTTP + D-Glucose 1-phosphate + H+ → DTDPglucose + Diphosphate  (cytosol)
   Genes: WP_017742351.1 or WP_017743276.1

98. DTDPglucose 4,6-dehydratase, EC 4.2.1.46
   DTDPglucose → DTDP-4-dehydro-6-deoxy-D-glucose + H2O  (cytosol)
   Genes: WP_017743902.1 or WP_017744757.1 or WP_017749723.1 or WP_026134299.1

99. DTDP-4-dehydrorhamnose 3,5-epimerase, EC 5.1.3.13
   DTDP-4-dehydro-6-deoxy-D-glucose → DTDP-4-dehydro-6-deoxy-L-mannose  (cytosol)
   Genes: WP_017742347.1 or WP_017742421.1

100. DTDP-4-dehydrorhamnose reductase, EC 1.1.1.133
   DTDP-4-dehydro-6-deoxy-L-mannose + H+ + Nicotinamide adenine dinucleotide phosphate - reduced → DTDP-L-rhamnose + Nicotinamide adenine dinucleotide phosphate  (cytosol)
   Genes: WP_017742416.1 or WP_017745470.1

101. Rhamnosyl transferase
   DTDP-L-rhamnose + Undecaprenyl diphosphate galactose → DTDP + H+ + Undecaprenyl diphosphate galactose-rhamnose  (cytosol)

102. Mannosyl transferase
   GDP-D-mannose + Undecaprenyl diphosphate galactose-rhamnose → GDP + H+ + Undecaprenyl diphosphate galactose-rhamnose-mannose  (cytosol)

103. UTP-glucose-1-phosphate uridylyltransferase (irreversible), EC 2.7.7.9
   D-Glucose 1-phosphate + H+ + UTP → Diphosphate + UDPglucose  (cytosol)
   Genes: WP_017740259.1 or WP_017742415.1

104. UDPglucose 6-dehydrogenase, EC 1.1.1.22
   H2O + 2 Nicotinamide adenine dinucleotide + UDPglucose → 3 H+ + 2 Nicotinamide adenine dinucleotide - reduced + UDP-D-glucuronate  (cytosol)
   Genes: WP_017746959.1

105. Glutamine-fructose-6-phosphate transaminase, EC 2.6.1.16
   D-Fructose 6-phosphate + L-Glutamine → D-Glucosamine 6-phosphate + L-Glutamate  (cytosol)
   Genes: WP_017746495.1

106. Phosphoglucosamine mutase, EC 5.4.2.10
   D-Glucosamine 1-phosphate ⇌ D-Glucosamine 6-phosphate  (cytosol)
   Genes: WP_017747190.1

107. Glutamate racemase, EC 5.1.1.3
   D-Glutamate ⇌ L-Glutamate  (cytosol)
   Genes: WP_017746683.1 or WP_017750175.1

108. Myo-inositol 1-phosphatase, EC 3.1.3.25
   H2O + 1D-myo-Inositol 1-phosphate → Myo-Inositol + Phosphate  (cytosol)
   Genes: WP_017746306.1

109. Undecaprenyl-diphosphatase
   H2O + Undecaprenyl diphosphate → H+ + Phosphate + Undecaprenyl phosphate  (cytosol)
   Genes: WP_017740459.1 or WP_017746517.1

110. Undecaprenol-phosphate galactosephosphotransferase
   2 H+ + Undecaprenyl phosphate + UDPgalactose → UMP + Undecaprenyl diphosphate galactose  (cytosol)

111. GDP-mannose phyrophosphatase, EC 3.6.1.21
   GDP-D-mannose + H2O → GMP + 2 H+ + D-Mannose 1-phosphate  (cytosol)

112. Mannose-1-phosphate guanylyltransferase (GDP), EC 2.7.7.22
   GDP + H+ + D-Mannose 1-phosphate → GDP-D-mannose + Phosphate  (cytosol)
   Genes: WP_017745442.1 or WP_017746757.1

Subsystem: Cell Envelope Biosynthesis